D-ribose degradation in Litoreibacter ponti

Class: Carbohydrate metabolism. Proteins placed by automatic annotation (unreviewed entries).

Sub-pathway: D-ribose 5-phosphate from beta-D-ribopyranose
Step 2 of 2: ribokinase (EC 2.7.1.15). Genes: rbsK (C8N43_3310, A0A2T6BEL0), rbsK (C8N43_3321, A0A2T6BEM5)
  D-ribose + ATP = D-ribose 5-phosphate + ADP + H(+) [RHEA:13697]
